Lipoprotein biosynthesis (signal peptide cleavage) in Saccharomonospora marina XMU15

Class: Protein modification. Proteins placed by automatic annotation (unreviewed entries).

Other members. Genes: lspA (SacmaDRAFT_3685, H5WZW1)
